S-adenosyl-L-methionine biosynthesis in Gardnerella vaginalis

Class: Amino-acid biosynthesis. Proteins placed by automatic annotation (unreviewed entries).

Sub-pathway: S-adenosyl-L-methionine from L-methionine
Step 1 of 1: methionine adenosyltransferase (EC 2.5.1.6). Genes: metK (AXE76_02210, A0A3E1IPW3)
  L-methionine + ATP + H2O = S-adenosyl-L-methionine + phosphate + diphosphate [RHEA:21080]
